Organism: Mus musculus (translated from human by orthology)
Evidence: text mining, prediction, high-throughput screens or automatic expansion of pathway diagrams; not curated as such by hand

Text-mined or predicted regulation:
- Transcription factors without a cited paper, each regulates transcription of [this gene product]: Atf4 [ReMap, DoRothEA confidence D]; Ctcf, Egr1, Foxa1, Gata3, Tfap2c [PAZAR, DoRothEA confidence D]

Target: Grik5
Identifier: Q61626
Protein name: Glutamate receptor ionotropic, kainate 5